# Peroxisome - Methanothermus sociabilis JCM 10723
KEGG pathway msoc04146
Organism: Methanothermus sociabilis JCM 10723 (Prokaryotes > Archaea > Methanobacteriota > Methanobacteriales)
The steps and any description are KEGG's general ones. This genome's genes are matched to them by orthology.
Only part of this genome's gene assignments is listed here.
Class: Cellular Processes > Transport and catabolism

Genes:
- mvk (JCM10723_05990): mevalonate kinase [K00869; EC 2.7.1.36]
